Pathway: DNA replication - Octadecabacter temperatus
KEGG pathway otm03030
Organism: Octadecabacter temperatus (Prokaryotes > Bacteria > Alphaproteobacteria > Octadecabacter)
Projected from a reference pathway through KEGG orthologs, so not all of it need apply to this organism.
Class: Genetic Information Processing > Replication and repair

[Genes]
- OSB_03430: DNA polymerase III subunit epsilon [K02342; EC 2.7.7.7]
- dnaQ (OSB_32130): DNA polymerase III subunit epsilon [K02342; EC 2.7.7.7]
- dnaE1 (OSB_05500): DNA polymerase III subunit alpha [K02337; EC 2.7.7.7]
- dnaX (OSB_28380): DNA polymerase III subunit tau [K02343; EC 2.7.7.7]
- holB (OSB_21810): DNA polymerase III subunit delta' [K02341; EC 2.7.7.7]
- OSB_30580: DNA polymerase III subunit delta [K02340; EC 2.7.7.7]
- OSB_18400: DNA polymerase III subunit chi [K02339; EC 2.7.7.7]
- dnaN (OSB_00020): DNA polymerase III subunit beta [K02338; EC 2.7.7.7]
- dnaB (OSB_20170): Replicative DNA helicase [K02314; EC 5.6.2.3]
- dnaG (OSB_09130): DNA primase [K02316; EC 2.7.7.101]
- ssb (OSB_13750): Single-stranded DNA-binding protein [K03111]
- rnhA (OSB_02010): Ribonuclease HI [K03469; EC 3.1.26.4]
- rnhB (OSB_30830): Ribonuclease HII [K03470; EC 3.1.26.4]
- polA (OSB_27470): DNA polymerase I [K02335; EC 2.7.7.7]
- ligA (OSB_15330): DNA ligase [K01972; EC 6.5.1.2]
